# IgSF CAM signaling - Thalassiosira pseudonana
KEGG pathway tps04517
Organism: Thalassiosira pseudonana (Eukaryotes > Protists > Stramenopiles > Diatoms)
Derived from the reference map by orthology, which does not show that the pathway is active here.

[Genes]
- ACT1 (THAPSDRAFT_25772): actin-like protein [K05692]
- TUB1 (THAPSDRAFT_29304): tubulin alpha [K07374]
- TUB3 (THAPSDRAFT_31569): tubulin beta [K07375]
- TUB2 (THAPSDRAFT_8069): tubulin beta [K07375]
- THAPSDRAFT_35985: 8-kd dynein light chain, DLC8, pin [K10418]
- GSK-3 (THAPSDRAFT_38559): hypothetical protein [K03083; EC 2.7.11.26]
- MAPK (THAPSDRAFT_32230): mitogen activated kinase-like protein [K04371; EC 2.7.11.24]
